Organism: Billgrantia tianxiuensis. Proteins placed by automatic annotation (unreviewed entries).

Sub-pathway: L-seryl-tRNA(Sec) from L-serine and tRNA(Sec)
Step 1 of 1: serine--tRNA ligase (EC 6.1.1.11). Genes: serS (EKK97_16045, A0A6I6SST4)
  tRNA(Ser) + L-serine + ATP = L-seryl-tRNA(Ser) + AMP + diphosphate + H(+) [RHEA:12292]
  tRNA(Sec) + L-serine + ATP = L-seryl-tRNA(Sec) + AMP + diphosphate + H(+) [RHEA:42580]

Sub-pathway: selenocysteinyl-tRNA(Sec) from L-seryl-tRNA(Sec) (bacterial route)
Step 1 of 1: L-seryl-tRNA(Sec) selenium transferase (EC 2.9.1.1). Genes: selA (EKK97_22735, A0A6I6SPN0)
  L-seryl-tRNA(Sec) + selenophosphate + H(+) = L-selenocysteinyl-tRNA(Sec) + phosphate [RHEA:22728]

Pathway: selenocysteinyl-tRNA(Sec) biosynthesis (aminoacyl-trna biosynthesis) in Billgrantia tianxiuensis.
